Organism: Physcomitrium patens
Source: MapMan bin assignment (PLAZA 5.0)

Sulfate transporter (5):
- LOC112274704 (sulfate transporter 1.1)
- LOC112275329 (sulfate transporter 1.2)
- LOC112283657 (sulfate transporter 4.1, chloroplastic)
- LOC112284863 (sulfate transporter 1.1)
- LOC112288704 (sulfate transporter 1.2)

Molybdate transporter (2):
LOC112278994, LOC112295980

MapMan bin: Solute transport > carrier-mediated transport > APC superfamily > SulP family
Identifier: 24.2.3.1
Parent bin: Solute transport > carrier-mediated transport > APC superfamily
Child terms with annotated genes: Solute transport > carrier-mediated transport > APC superfamily > SulP family > sulfate transporter (SULTR) (5); Solute transport > carrier-mediated transport > APC superfamily > SulP family > molybdate transporter (MOT) (2)
